A KEGG organism pathway
Organism: Renibacterium salmoninarum (Prokaryotes > Bacteria > Actinomycetota > Renibacterium)
The steps and any description are KEGG's general ones. This genome's genes are matched to them by orthology.

[Genes]
- RSal33209_0015: peptidyl-prolyl cis-trans isomerase B [K03767; EC 5.2.1.8]

This pathway is Viral life cycle - HIV-1 - Renibacterium salmoninarum.
KEGG pathway rsa03250
Class: Genetic Information Processing > Information processing in viruses
